Glycerolipid metabolism in Rickettsia rickettsii (strain Sheila Smith)
Subsystem of Path2Models BMID000000140798, a genome-scale metabolic model of Rickettsia rickettsii (strain Sheila Smith). It holds 1 reaction and 1 gene.
The model assigns no subsystems; reactions are grouped by the KEGG pathway of their KEGG reaction, so a group may be only a fragment of its pathway. Arrows are two-way because the pipeline did not curate directions.

- a 1,2-diacylglycerol-3-phosphate + CoA ⇌ 1-acyl-sn-glycerol 3-phosphate + acyl-CoA in the intracellular. acyl-CoA:1-acyl-sn-glycerol-3-phosphate 2-O-acyltransferase (EC 2.3.1.51), encoded by A1G_RS03605 [A1G_04025].